EMBL GEMs Flavobacterium soli DSM 19725: Membrane Lipid Metabolism
Organism: Flavobacterium soli DSM 19725
46 reactions and 24 genes.
The model file names no subsystems; reactions are grouped by the subsystem or pathway that their identifiers have in BiGG, VMH, KEGG or MetaCyc, so a group may be only a fragment of its pathway.

- 3-Oxododecanoyl-CoA + Coenzyme A => Acetyl-CoA + Decanoyl-CoA (n-C10:0CoA) in the cytosol. Acetyl-CoA C-acyltransferase (decanoyl-CoA) (r) (EC 2.3.1.9), encoded by WP_026705081.1.
- 2 Acetyl-CoA <=> Acetoacetyl-CoA + Coenzyme A in the cytosol. Acetyl-CoA C-acetyltransferase (EC 2.3.1.9), encoded by WP_026705081.1 or WP_026705598.1.
- Acetoacetyl-CoA + H+ + Nicotinamide adenine dinucleotide - reduced <=> (S)-3-Hydroxybutanoyl-CoA + Nicotinamide adenine dinucleotide in the cytosol. 3-hydroxyacyl-CoA dehydrogenase (acetoacetyl-CoA) (EC 1.1.1.35), encoded by WP_026706422.1.
- (S)-3-Hydroxybutanoyl-CoA <=> Crotonoyl-CoA + H2O in the cytosol. 3-hydroxyacyl-CoA dehydratase (3-hydroxybutanoyl-CoA) (EC 4.2.1.55), encoded by WP_026703601.1.
- Butanoyl-CoA + Flavin adenine dinucleotide oxidized <=> Crotonoyl-CoA + Flavin adenine dinucleotide reduced in the cytosol. Acyl-CoA dehydrogenase (butanoyl-CoA) (EC 1.3.99.3), encoded by WP_026703958.1.
- Acetyl-CoA + Butanoyl-CoA <=> 3-Oxohexanoyl-CoA + Coenzyme A in the cytosol. Acetyl-CoA C-acyltransferase (butanoyl-CoA) (r) (EC 2.3.1.9), encoded by WP_026705081.1.
- 3-Oxohexanoyl-CoA + H+ + Nicotinamide adenine dinucleotide - reduced <=> (S)-3-Hydroxyhexanoyl-CoA + Nicotinamide adenine dinucleotide in the cytosol. 3-hydroxyacyl-CoA dehydrogenase (3-oxohexanoyl-CoA) (EC 1.1.1.35), encoded by WP_026705080.1 or WP_026706422.1.
- (S)-3-Hydroxyhexanoyl-CoA <=> H2O + Trans-Hex-2-enoyl-CoA in the cytosol. 3-hydroxyacyl-CoA dehydratase (3-hydroxyhexanoyl-CoA) (EC 4.2.1.74), encoded by WP_026703601.1 or WP_026706014.1.
- Flavin adenine dinucleotide oxidized + Hexanoyl-CoA (n-C6:0CoA) <=> Flavin adenine dinucleotide reduced + Trans-Hex-2-enoyl-CoA in the cytosol. Acyl-CoA dehydrogenase (hexanoyl-CoA) (EC 1.3.99.3), encoded by WP_026703958.1.
- Acetyl-CoA + Hexanoyl-CoA (n-C6:0CoA) <=> 3-Oxooctanoyl-CoA + Coenzyme A in the cytosol. Acetyl-CoA C-acyltransferase (hexanoyl-CoA) (r) (EC 2.3.1.9), encoded by WP_026705081.1.
- 3-Oxooctanoyl-CoA + H+ + Nicotinamide adenine dinucleotide - reduced <=> (S)-3-Hydroxyoctanoyl-CoA + Nicotinamide adenine dinucleotide in the cytosol. 3-hydroxyacyl-CoA dehydrogenase (3-oxooctanoyl-CoA) (EC 1.1.1.35), encoded by WP_026705080.1 or WP_026706422.1.
- (S)-3-Hydroxyoctanoyl-CoA <=> H2O + Trans-Oct-2-enoyl-CoA in the cytosol. 3-hydroxyacyl-CoA dehydratase (3-hydroxyoctanoyl-CoA) (EC 4.2.1.74), encoded by WP_026703601.1 or WP_026706014.1.
- Flavin adenine dinucleotide oxidized + Octanoyl-CoA (n-C8:0CoA) <=> Flavin adenine dinucleotide reduced + Trans-Oct-2-enoyl-CoA in the cytosol. Acyl-CoA dehydrogenase (octanoyl-CoA) (EC 1.3.99.3), encoded by WP_026703958.1.
- Acetyl-CoA + Octanoyl-CoA (n-C8:0CoA) <=> 3-Oxodecanoyl-CoA + Coenzyme A in the cytosol. Acetyl-CoA C-acyltransferase (octanoyl-CoA) (r) (EC 2.3.1.9), encoded by WP_026705081.1.
- 3-Oxodecanoyl-CoA + H+ + Nicotinamide adenine dinucleotide - reduced <=> (S)-3-Hydroxydecanoyl-CoA + Nicotinamide adenine dinucleotide in the cytosol. 3-hydroxyacyl-CoA dehydrogenase (3-oxodecanoyl-CoA) (EC 1.1.1.35), encoded by WP_026705080.1 or WP_026706422.1.
- (S)-3-Hydroxydecanoyl-CoA <=> Trans-Dec-2-enoyl-CoA + H2O in the cytosol. 3-hydroxyacyl-CoA dehydratase (3-hydroxydecanoyl-CoA) (EC 4.2.1.74), encoded by WP_026703601.1 or WP_026706014.1.
- Decanoyl-CoA (n-C10:0CoA) + Flavin adenine dinucleotide oxidized <=> Trans-Dec-2-enoyl-CoA + Flavin adenine dinucleotide reduced in the cytosol. Acyl-CoA dehydrogenase (decanoyl-CoA) (EC 1.3.99.3), encoded by WP_026703958.1.
- Acetyl-CoA + Dodecanoyl-CoA (n-C12:0CoA) <=> 3-Oxotetradecanoyl-CoA + Coenzyme A in the cytosol. Acetyl-CoA C-acyltransferase (dodecanoyl-CoA) (r) (EC 2.3.1.9), encoded by WP_026705081.1.
- 3-Oxotetradecanoyl-CoA + H+ + Nicotinamide adenine dinucleotide - reduced <=> (S)-3-Hydroxytetradecanoyl-CoA + Nicotinamide adenine dinucleotide in the cytosol. 3-hydroxyacyl-CoA dehydrogenase (3-oxotetradecanoyl-CoA) (EC 1.1.1.35), encoded by WP_026705080.1 or WP_026706422.1.
- (S)-3-Hydroxytetradecanoyl-CoA <=> H2O + Trans-Tetradec-2-enoyl-CoA in the cytosol. 3-hydroxyacyl-CoA dehydratase (3-hydroxytetradecanoyl-CoA) (EC 4.2.1.74), encoded by WP_026703601.1 or WP_026706014.1.
- Flavin adenine dinucleotide oxidized + Tetradecanoyl-CoA (n-C14:0CoA) <=> Flavin adenine dinucleotide reduced + Trans-Tetradec-2-enoyl-CoA in the cytosol. Acyl-CoA dehydrogenase (tetradecanoyl-CoA) (EC 1.3.99.3), encoded by WP_026703958.1.
- Tetradecenoyl-CoA (n-C14:1CoA) <=> Trans-Tetradec-2-enoyl-CoA in the cytosol. 3-cis-2-trans-enoyl-CoA isomerase (EC 5.3.3.8), encoded by WP_026703601.1.
- Acetyl-CoA + Tetradecanoyl-CoA (n-C14:0CoA) <=> 3-Oxohexadecanoyl-CoA + Coenzyme A in the cytosol. Acetyl-CoA C-acyltransferase (tetradecanoyl-CoA) (r) (EC 2.3.1.9), encoded by WP_026705081.1.
- 3-Oxohexadecanoyl-CoA + H+ + Nicotinamide adenine dinucleotide - reduced <=> (S)-3-Hydroxyhexadecanoyl-CoA + Nicotinamide adenine dinucleotide in the cytosol. 3-hydroxyacyl-CoA dehydrogenase (3-oxohexadecanoyl-CoA) (EC 1.1.1.35), encoded by WP_026705080.1 or WP_026706422.1.
- (S)-3-Hydroxyhexadecanoyl-CoA <=> H2O + Trans-Hexadec-2-enoyl-CoA in the cytosol. 3-hydroxyacyl-CoA dehydratase (3-hydroxyhexadecanoyl-CoA) (EC 4.2.1.74), encoded by WP_026703601.1 or WP_026706014.1.
- Flavin adenine dinucleotide oxidized + Palmitoyl-CoA (n-C16:0CoA) <=> Flavin adenine dinucleotide reduced + Trans-Hexadec-2-enoyl-CoA in the cytosol. Acyl-CoA dehydrogenase (hexadecanoyl-CoA) (EC 1.3.99.3), encoded by WP_026703958.1.
- Hexadecenoyl-CoA (n-C16:1CoA) <=> Trans-Hexadec-2-enoyl-CoA in the cytosol. 3-cis-2-trans-enoyl-CoA isomerase (EC 5.3.3.8), encoded by WP_026703601.1.
- 3-Oxooctadecanoyl-CoA + Coenzyme A <=> Acetyl-CoA + Palmitoyl-CoA (n-C16:0CoA) in the cytosol. Acetyl-CoA acyltransferase (hexadecanoyl-CoA), (r), no gene assigned.
- Acetyl-CoA + ATP + Bicarbonate => ADP + H+ + Malonyl-CoA + Phosphate in the cytosol. Acetyl-CoA carboxylase (EC 6.4.1.2), encoded by (WP_026706572.1 and WP_026706574.1) or (WP_026704505.1 and WP_026706057.1 and WP_026706058.1 and WP_026706374.1).
- Acyl carrier protein + Malonyl-CoA <=> Coenzyme A + Malonyl-[acyl-carrier protein] in the cytosol. Malonyl-CoA-ACP transacylase (EC 2.3.1.86), encoded by WP_026704413.1 or (WP_014082856.1 and WP_026704413.1).
- Acetyl-ACP + H+ + Malonyl-[acyl-carrier protein] => Acyl carrier protein + Acetoacetyl-ACP + CO2 in the cytosol. Beta-ketoacyl-ACP synthase (EC 2.3.1.86), encoded by WP_026703609.1 or WP_026704706.1 or WP_026704958.1 or WP_026706056.1 or (WP_026703609.1 and WP_026704396.1).
- Acyl carrier protein + Acetyl-CoA <=> Acetyl-ACP + Coenzyme A in the cytosol. Acetyl-CoA ACP transacylase (EC 2.3.1.86), encoded by WP_026703609.1 or WP_026704195.1 or WP_026704396.1 or WP_026704706.1 or WP_026706056.1 or (WP_014082856.1 and WP_026704195.1).
- Acetyl-CoA + H+ + Malonyl-[acyl-carrier protein] => Acetoacetyl-ACP + CO2 + Coenzyme A in the cytosol. Beta-ketoacyl-ACP synthase (2) (EC 2.3.1.180), encoded by WP_026703609.1 or WP_026704195.1 or WP_026706056.1 or (WP_026703609.1 and WP_026704396.1).
- Dodecanoyl-ACP (n-C12:0ACP) + 2 H+ + Malonyl-[acyl-carrier protein] + Nicotinamide adenine dinucleotide phosphate - reduced => (R)-3-Hydroxytetradecanoyl-[acyl-carrier protein] + Acyl carrier protein + CO2 + Nicotinamide adenine dinucleotide phosphate in the cytosol. 3-hydroxy-myristoyl-ACP synthesis, encoded by (WP_026703609.1 and WP_026705349.1) or (WP_026704958.1 and WP_026705349.1) or (WP_026703609.1 and WP_026704396.1 and WP_026705349.1) or (WP_026703609.1 and WP_026704396.1 and WP_026705449.1) or (WP_026703609.1 and WP_026704396.1 and WP_035695054.1).
- H+ + Malonyl-[acyl-carrier protein] => Acetyl-ACP + CO2 in the cytosol. Malonyl-ACP decarboxylase (EC 4.1.1.87), encoded by WP_026703609.1 or WP_026704706.1 or WP_026704958.1 or WP_026706056.1.
- Dodecanoyl-CoA (n-C12:0CoA) + Flavin adenine dinucleotide oxidized => Trans-Dodec-2-enoyl-CoA + Flavin adenine dinucleotide reduced in the cytosol. Acyl-CoA dehydrogenase (dodecanoyl-CoA) (EC 1.3.99.3), encoded by WP_026703958.1.
- (S)-3-Hydroxydodecanoyl-CoA <=> Trans-Dodec-2-enoyl-CoA + H2O in the cytosol. 3-hydroxyacyl-CoA dehydratase (3-hydroxydodecanoyl-CoA) (EC 4.2.1.74), encoded by WP_026703601.1.
- Flavin adenine dinucleotide oxidized + Stearoyl-CoA (n-C18:0CoA) <=> Flavin adenine dinucleotide reduced + Trans-Octadec-2-enoyl-CoA in the cytosol. Acyl-CoA dehydrogenase (octadecanoyl-CoA), encoded by WP_026703958.1.
- Octadecenoyl-CoA (n-C18:1CoA) <=> Trans-Octadec-2-enoyl-CoA in the cytosol. 3-cis-2-trans-enoyl-CoA isomerase (EC 5.3.3.8), encoded by WP_026703601.1.
- (S)-3-Hydroxyoctadecanoyl-CoA <=> H2O + Trans-Octadec-2-enoyl-CoA in the cytosol. 3-hydroxyacyl-CoA dehydratase (3-hydroxyoctadecanoyl-CoA) (EC 4.2.1.134), encoded by WP_026703601.1.
- 3-Oxododecanoyl-CoA + H+ + Nicotinamide adenine dinucleotide - reduced <=> (S)-3-Hydroxydodecanoyl-CoA + Nicotinamide adenine dinucleotide in the cytosol. 3-hydroxyacyl-CoA dehydrogenase (3-oxododecanoyl-CoA) (EC 1.1.1.35), encoded by WP_026705080.1 or WP_026706422.1.
- 3-Oxooctadecanoyl-CoA + H+ + Nicotinamide adenine dinucleotide - reduced <=> (S)-3-Hydroxyoctadecanoyl-CoA + Nicotinamide adenine dinucleotide in the cytosol. 3-hydroxyacyl-CoA dehydrogenase (3-oxooctadecanoyl-CoA), peroxisomal (EC 1.1.1.35), encoded by WP_026706422.1.
- Glycerol 3-phosphate + 0.14 Cis-hexadec-9-enoyl-[acyl-carrier protein] (n-C16:1) + 0.04 Myristoyl-ACP (n-C14:0ACP) + Cis-octadec-11-enoyl-[acyl-carrier protein] (n-C18:1) + 0.72 Palmitoyl-ACP (n-C16:0ACP) + 0.1 Cis-tetradec-7-enoyl-[acyl-carrier protein] (n-C14:1) => 2 Acyl carrier protein + 0.02 Phosphatidate (E.coli) in the cytosol. Phosphatidic acid synthase (Ecoli), no gene assigned.
- CTP + H+ + 0.02 Phosphatidate (E.coli) <=> Diphosphate + 0.02 CDPdiacylglycerol (E coli) in the cytosol. CDP-Diacylglycerol synthetase (Ecoli), no gene assigned.
- L-Serine + 0.02 CDPdiacylglycerol (E coli) <=> CMP + H+ + 0.02 Phosphatidylserine (Ecoli) in the cytosol. Phosphatidylserine syntase (Ecoli), no gene assigned.
- H+ + 0.02 Phosphatidylserine (Ecoli) => CO2 + 0.02 Phosphatidylethanolamine (ecoli) in the cytosol. Phosphatidylserine decarboxylase (Ecoli) (EC 4.1.1.65), no gene assigned.